Organism: Populus trichocarpa
Source: MapMan bin assignment (PLAZA 5.0)

Genes assigned to this bin (1):
- LOC18096694 (formamidopyrimidine-DNA glycosylase)

MapMan bin: DNA damage response > base excision repair (BER) > formamidopyrimidine-DNA glycosylase (FPG1)
Identifier: 14.5.1
Parent bin: DNA damage response > base excision repair (BER)
